# C5-Branched dibasic acid metabolism - Pseudomonas lalucatii
KEGG pathway plau00660
Organism: Pseudomonas lalucatii (Prokaryotes > Bacteria > other Gammaproteobacteria > Pseudomonas)
Projected from a reference pathway through KEGG orthologs, so not all of it need apply to this organism.
Only part of this genome's gene assignments is listed here.
Class: Metabolism > Carbohydrate metabolism

Reactions:
(R)-2-Methylmalate <=> 2-Methylmaleate. (R)-2-Methylmalate <=> 2-Methylmaleate + H2O (R03896, EC 4.2.1.35). Catalysed by 3-isopropylmalate/(R)-2-methylmalate dehydratase large subunit: leuC (I0D68_18305).
2-Methylmaleate <=> D-erythro-3-Methylmalate. 2-Methylmaleate + H2O <=> D-erythro-3-Methylmalate (R03898, EC 4.2.1.35). Catalysed by 3-isopropylmalate/(R)-2-methylmalate dehydratase large subunit: leuC.
Pyruvate => (S)-2-Acetolactate. (S)-2-Acetolactate + CO2 <=> 2 Pyruvate (R00226, EC 2.2.1.6). Catalysed by acetolactate synthase I/III small subunit: ilvN (I0D68_05530).
Itaconate <=> Itaconyl-CoA. ATP + Itaconate + CoA <=> ADP + Orthophosphate + Itaconyl-CoA (R02404, EC 6.2.1.5). Catalysed by succinyl-CoA synthetase alpha subunit: sucD (I0D68_21030); succinyl-CoA synthetase beta subunit: sucC (I0D68_21035).
